# Lipoic acid metabolism - Tenebrio molitor (yellow mealworm)
KEGG pathway tmol00785
Organism: Tenebrio molitor (yellow mealworm) (Eukaryotes > Animals > Insects > Coleoptera)
Derived from the reference map by orthology, which does not show that the pathway is active here.
Only part of this genome's gene assignments is listed here.
Class: Metabolism > Metabolism of cofactors and vitamins

## Glycine cleavage system (module M00621, complete in this genome)
1) Glycine + Lipoylprotein <=> [Protein]-S8-aminomethyldihydrolipoyllysine + CO2 (R03425, EC 1.4.4.2). Catalysed by glycine cleavage system P protein (glycine dehydrogenase): 138127062.
2) [Protein]-S8-aminomethyldihydrolipoyllysine + Tetrahydrofolate <=> Dihydrolipoylprotein + 5,10-Methylenetetrahydrofolate + Ammonia (R04125, EC 2.1.2.10). Catalysed by glycine cleavage system T protein (aminomethyltransferase): 138129839.
3) Dihydrolipoylprotein <=> Lipoylprotein. Dihydrolipoylprotein + NAD+ <=> Lipoylprotein + NADH + H+ (R03815, EC 1.8.1.4). Catalysed by dihydrolipoyl dehydrogenase: 138125443.
4) From the substrate of step 2: Glycine + Tetrahydrofolate => Ammonia + 5,10-Methylenetetrahydrofolate. Glycine + Tetrahydrofolate + NAD+ <=> 5,10-Methylenetetrahydrofolate + Ammonia + CO2 + NADH + H+ (R01221, EC 1.4.1.27). Catalysed by glycine cleavage system P protein (glycine dehydrogenase): 138127062; dihydrolipoyl dehydrogenase: 138125443; glycine cleavage system T protein (aminomethyltransferase): 138129839; glycine cleavage system H protein: ppl (138123325).

## Lipoic acid biosynthesis, animals and bacteria, octanoyl-ACP => dihydrolipoyl-H => dihydrolipoyl-E2 (module M00883, complete in this genome)
1) Octanoyl-[acp] => [Glycine cleavage system H]-N6-octanoyl-L-lysine. Octanoyl-[acp] + Glycine cleavage system H <=> [Glycine cleavage system H]-N6-octanoyl-L-lysine + Acyl-carrier protein (R12428, EC 2.3.1.181). Catalysed by lipoyl(octanoyl) transferase 2: Lipt2 (138135759).
2) [Glycine cleavage system H]-N6-octanoyl-L-lysine => Dihydrolipoylprotein. [Glycine cleavage system H]-N6-octanoyl-L-lysine + [Fe-S] cluster scaffold protein carrying a [4Fe-4S]2+ cluster + 2 S-Adenosyl-L-methionine + 2 Reduced [2Fe-2S] ferredoxin + 8 H+ <=> Dihydrolipoylprotein + [Fe-S] cluster scaffold protein + 2 Hydrogen sulfide + 4 Fe2+ + 2 L-Methionine + 2 5'-Deoxyadenosine + 2 Oxidized [2Fe-2S] ferredoxin (R12424, EC 2.8.1.8). Catalysed by lipoyl synthase: Las (138133700).
3) Dihydrolipoylprotein => Enzyme N6-(dihydrolipoyl)lysine. Dihydrolipoylprotein + Lipoyl-carrier protein E2 <=> Glycine cleavage system H + Enzyme N6-(dihydrolipoyl)lysine (R12432, EC 2.3.1.204). Catalysed by lipoyltransferase 1: Lipt1 (138139910).

## Lipoic acid biosynthesis, plants and bacteria, octanoyl-ACP => dihydrolipoyl-E2/H (module M00881, partly present)
1) Octanoyl-[acp] => [Lipoyl-carrier protein E2]-N6-octanoyl-L-lysine. Octanoyl-[acp] + Lipoyl-carrier protein E2 <=> [Lipoyl-carrier protein E2]-N6-octanoyl-L-lysine + Acyl-carrier protein (R12427, EC 2.3.1.181). Catalysed by lipoyltransferase 1: Lipt1.
2) [Lipoyl-carrier protein E2]-N6-octanoyl-L-lysine => Enzyme N6-(dihydrolipoyl)lysine. [Lipoyl-carrier protein E2]-N6-octanoyl-L-lysine + [Fe-S] cluster scaffold protein carrying a [4Fe-4S]2+ cluster + 2 S-Adenosyl-L-methionine + 2 Reduced [2Fe-2S] ferredoxin + 8 H+ <=> Enzyme N6-(dihydrolipoyl)lysine + [Fe-S] cluster scaffold protein + 2 Hydrogen sulfide + 4 Fe2+ + 2 L-Methionine + 2 5'-Deoxyadenosine + 2 Oxidized [2Fe-2S] ferredoxin (R12423, EC 2.8.1.8). Catalysed by lipoyl synthase: Las.
3) From the substrate of step 1: Octanoyl-[acp] => [Glycine cleavage system H]-N6-octanoyl-L-lysine. Reaction R12428 (Lipt2), as in step 1 of module M00883.
4) [Glycine cleavage system H]-N6-octanoyl-L-lysine => Dihydrolipoylprotein. Reaction R12424 (Las), as in step 2 of module M00883.

## Further reactions
Pyruvate + Thiamin diphosphate => 2-(alpha-Hydroxyethyl)thiamine diphosphate. Pyruvate + Thiamin diphosphate <=> 2-(alpha-Hydroxyethyl)thiamine diphosphate + CO2 (R00014, EC 1.2.4.1). Catalysed by pyruvate dehydrogenase E1 component subunit beta: Pdhb (138137321).
2-(alpha-Hydroxyethyl)thiamine diphosphate + Enzyme N6-(lipoyl)lysine <=> [Dihydrolipoyllysine-residue acetyltransferase] S-acetyldihydrolipoyllysine + Thiamin diphosphate (R03270, EC 1.2.4.1). Catalysed by pyruvate dehydrogenase E1 component subunit beta: Pdhb.
[Dihydrolipoyllysine-residue acetyltransferase] S-acetyldihydrolipoyllysine => Acetyl-CoA + Enzyme N6-(dihydrolipoyl)lysine. Acetyl-CoA + Enzyme N6-(dihydrolipoyl)lysine <=> CoA + [Dihydrolipoyllysine-residue acetyltransferase] S-acetyldihydrolipoyllysine (R02569, EC 2.3.1.12). Catalysed by pyruvate dehydrogenase E2 component (dihydrolipoyllysine-residue acetyltransferase): muc (138138374).
Enzyme N6-(dihydrolipoyl)lysine <=> Enzyme N6-(lipoyl)lysine. Enzyme N6-(dihydrolipoyl)lysine + NAD+ <=> Enzyme N6-(lipoyl)lysine + NADH + H+ (R07618, EC 1.8.1.4). Catalysed by dihydrolipoyl dehydrogenase: 138125443.
Links Enzyme N6-(dihydrolipoyl)lysine + 2-Methylpropanoyl-CoA and [Dihydrolipoyllysine-residue (2-methylpropanoyl)transferase] S-(2-methylpropanoyl)dihydrolipoyllysine. 2-Methylpropanoyl-CoA + Enzyme N6-(dihydrolipoyl)lysine <=> CoA + [Dihydrolipoyllysine-residue (2-methylpropanoyl)transferase] S-(2-methylpropanoyl)dihydrolipoyllysine (R02662, EC 2.3.1.168). Catalysed by 2-oxoisovalerate dehydrogenase E2 component (dihydrolipoyl transacylase): Dbct (138140287).
Links Enzyme N6-(dihydrolipoyl)lysine + (S)-2-Methylbutanoyl-CoA and [Dihydrolipoyllysine-residue (2-methylpropanoyl)transferase] S-(2-methylbutanoyl)dihydrolipoyllysine. (S)-2-Methylbutanoyl-CoA + Enzyme N6-(dihydrolipoyl)lysine <=> CoA + [Dihydrolipoyllysine-residue (2-methylpropanoyl)transferase] S-(2-methylbutanoyl)dihydrolipoyllysine (R03174, EC 2.3.1.168). Catalysed by 2-oxoisovalerate dehydrogenase E2 component (dihydrolipoyl transacylase): Dbct.
Links Enzyme N6-(dihydrolipoyl)lysine + 3-Methylbutanoyl-CoA and [Dihydrolipoyllysine-residue (2-methylpropanoyl)transferase] S-(3-methylbutanoyl)dihydrolipoyllysine. 3-Methylbutanoyl-CoA + Enzyme N6-(dihydrolipoyl)lysine <=> CoA + [Dihydrolipoyllysine-residue (2-methylpropanoyl)transferase] S-(3-methylbutanoyl)dihydrolipoyllysine (R04097, EC 2.3.1.168). Catalysed by 2-oxoisovalerate dehydrogenase E2 component (dihydrolipoyl transacylase): Dbct.
2-Oxoglutarate + Thiamin diphosphate => 3-Carboxy-1-hydroxypropyl-ThPP. 2-Oxoglutarate + Thiamin diphosphate <=> 3-Carboxy-1-hydroxypropyl-ThPP + CO2 (R00621, EC 1.2.4.2). Catalysed by 2-oxoglutarate dehydrogenase E1 component: 138132077.
3-Carboxy-1-hydroxypropyl-ThPP + Enzyme N6-(lipoyl)lysine <=> [Dihydrolipoyllysine-residue succinyltransferase] S-succinyldihydrolipoyllysine + Thiamin diphosphate (R03316, EC 1.2.4.2). Catalysed by 2-oxoglutarate dehydrogenase E1 component: 138132077.
Links Thiamin diphosphate + 3-Methyl-2-oxobutanoic acid and 2-Methyl-1-hydroxypropyl-ThPP. 3-Methyl-2-oxobutanoic acid + Thiamin diphosphate <=> 2-Methyl-1-hydroxypropyl-ThPP + CO2 (R07599, EC 1.2.4.4). Catalysed by 2-oxoisovalerate dehydrogenase E1 component subunit alpha: BckdhA (138136597); 2-oxoisovalerate dehydrogenase E1 component subunit beta: BckdhB (138136112).
Links 2-Methyl-1-hydroxypropyl-ThPP + Enzyme N6-(lipoyl)lysine and Thiamin diphosphate + [Dihydrolipoyllysine-residue (2-methylpropanoyl)transferase] S-(2-methylpropanoyl)dihydrolipoyllysine. 2-Methyl-1-hydroxypropyl-ThPP + Enzyme N6-(lipoyl)lysine <=> [Dihydrolipoyllysine-residue (2-methylpropanoyl)transferase] S-(2-methylpropanoyl)dihydrolipoyllysine + Thiamin diphosphate (R07600, EC 1.2.4.4). Catalysed by 2-oxoisovalerate dehydrogenase E1 component subunit alpha: BckdhA; 2-oxoisovalerate dehydrogenase E1 component subunit beta: BckdhB.
Links Thiamin diphosphate + 4-Methyl-2-oxopentanoate and 3-Methyl-1-hydroxybutyl-ThPP. 4-Methyl-2-oxopentanoate + Thiamin diphosphate <=> 3-Methyl-1-hydroxybutyl-ThPP + CO2 (R07601, EC 1.2.4.4). Catalysed by 2-oxoisovalerate dehydrogenase E1 component subunit alpha: BckdhA; 2-oxoisovalerate dehydrogenase E1 component subunit beta: BckdhB.
Links 3-Methyl-1-hydroxybutyl-ThPP + Enzyme N6-(lipoyl)lysine and Thiamin diphosphate + [Dihydrolipoyllysine-residue (2-methylpropanoyl)transferase] S-(3-methylbutanoyl)dihydrolipoyllysine. 3-Methyl-1-hydroxybutyl-ThPP + Enzyme N6-(lipoyl)lysine <=> [Dihydrolipoyllysine-residue (2-methylpropanoyl)transferase] S-(3-methylbutanoyl)dihydrolipoyllysine + Thiamin diphosphate (R07602, EC 1.2.4.4). Catalysed by 2-oxoisovalerate dehydrogenase E1 component subunit alpha: BckdhA; 2-oxoisovalerate dehydrogenase E1 component subunit beta: BckdhB.
Links Thiamin diphosphate + (S)-3-Methyl-2-oxopentanoic acid and 2-Methyl-1-hydroxybutyl-ThPP. (S)-3-Methyl-2-oxopentanoic acid + Thiamin diphosphate <=> 2-Methyl-1-hydroxybutyl-ThPP + CO2 (R07603, EC 1.2.4.4). Catalysed by 2-oxoisovalerate dehydrogenase E1 component subunit alpha: BckdhA; 2-oxoisovalerate dehydrogenase E1 component subunit beta: BckdhB.
Links 2-Methyl-1-hydroxybutyl-ThPP + Enzyme N6-(lipoyl)lysine and Thiamin diphosphate + [Dihydrolipoyllysine-residue (2-methylpropanoyl)transferase] S-(2-methylbutanoyl)dihydrolipoyllysine. 2-Methyl-1-hydroxybutyl-ThPP + Enzyme N6-(lipoyl)lysine <=> [Dihydrolipoyllysine-residue (2-methylpropanoyl)transferase] S-(2-methylbutanoyl)dihydrolipoyllysine + Thiamin diphosphate (R07604, EC 1.2.4.4). Catalysed by 2-oxoisovalerate dehydrogenase E1 component subunit alpha: BckdhA; 2-oxoisovalerate dehydrogenase E1 component subunit beta: BckdhB.
Thiamin diphosphate + 2-Oxoadipate => 4-Carboxy-1-hydroxybutyryl-ThPP. 2-Oxoadipate + Thiamin diphosphate <=> 4-Carboxy-1-hydroxybutyryl-ThPP + CO2 (R13166, EC 1.2.4.-). Catalysed by 2-oxoadipate dehydrogenase E1 component: 138124601.
4-Carboxy-1-hydroxybutyryl-ThPP + Enzyme N6-(lipoyl)lysine <=> [Dihydrolipoyllysine-residue succinyltransferase] S-glutaryldihydrolipoyllysine + Thiamin diphosphate (R13167, EC 1.2.4.-). Catalysed by 2-oxoadipate dehydrogenase E1 component: 138124601.
[Dihydrolipoyllysine-residue succinyltransferase] S-glutaryldihydrolipoyllysine => Enzyme N6-(dihydrolipoyl)lysine + Glutaryl-CoA. Glutaryl-CoA + Enzyme N6-(dihydrolipoyl)lysine <=> CoA + [Dihydrolipoyllysine-residue succinyltransferase] S-glutaryldihydrolipoyllysine (R02571, EC 2.3.1.61). Catalysed by 2-oxoglutarate dehydrogenase E2 component (dihydrolipoamide succinyltransferase): 138123214.
[Dihydrolipoyllysine-residue succinyltransferase] S-succinyldihydrolipoyllysine => Succinyl-CoA + Enzyme N6-(dihydrolipoyl)lysine. Succinyl-CoA + Enzyme N6-(dihydrolipoyl)lysine <=> CoA + [Dihydrolipoyllysine-residue succinyltransferase] S-succinyldihydrolipoyllysine (R02570, EC 2.3.1.61). Catalysed by 2-oxoglutarate dehydrogenase E2 component (dihydrolipoamide succinyltransferase): 138123214.
Lipoyl-AMP => Enzyme N6-(lipoyl)lysine. Lipoyl-AMP + Lipoyl-carrier protein E2 <=> Enzyme N6-(lipoyl)lysine + AMP (R12450). Catalysed by lipoyltransferase 1: Lipt1.

## Modules complete in this genome
Glycine cleavage system (M00621)
Lipoic acid biosynthesis, eukaryotes, octanoyl-ACP => dihydrolipoyl-H (M00882)
Lipoic acid biosynthesis, animals and bacteria, octanoyl-ACP => dihydrolipoyl-H => dihydrolipoyl-E2 (M00883)
